MapMan bin: Chromatin organisation > post-translational histone modification > histone arginine methylation > histone methylase (PRMT4)
Species: Fragaria vesca
Database: MapMan bin assignment (PLAZA 5.0)
Identifier: 12.3.4.2
Parent bin: Chromatin organisation > post-translational histone modification > histone arginine methylation

Genes assigned to this bin (1):
- FvH4_4g18050
